One subsystem of panAsp_v1 (panAsp-GEM), a genome-scale metabolic model of Aspergillus oryzae: 12 reactions and 4 genes.

- ATP <-> 3',5'-cyclic AMP + diphosphate in the cytoplasm. ATP diphosphate-lyase (cyclizing; 3',5'-cyclic-AMP-forming) (EC 4.6.1.1), encoded by cluster_2846. Added from OtherAsp via addRxnsAndMets()
- GTP <-> 3',5'-cyclic GMP + diphosphate in the cytoplasm. GTP diphosphate-lyase (cyclizing; 3',5'-cyclic-GMP-forming) (EC 4.6.1.1, 4.6.1.2), encoded by cluster_2846. Added from OtherAsp via addRxnsAndMets()
- adenine + H2O <-> hypoxanthine + NH3 in the cytoplasm. Adenine aminohydrolase (EC 3.5.4.2), encoded by cluster_7837. Added from OtherAsp via addRxnsAndMets()
- H2O + hypoxanthine + NAD(+) <-> H(+) (energy metabolism) + NADH + xanthine in the cytoplasm. hypoxanthine:NAD+ oxidoreductase (EC 1.17.1.4), encoded by cluster_1078. Added from OtherAsp via addRxnsAndMets()
- H2O + NAD(+) + xanthine <-> H(+) (energy metabolism) + NADH + urate in the cytoplasm. xanthine:NAD+ oxidoreductase (EC 1.17.1.4), encoded by cluster_1078. Added from OtherAsp via addRxnsAndMets()
- H2O + oxygen + xanthine <-> hydrogen peroxide + urate in the cytoplasm. Xanthine:oxygen oxidoreductase (EC 1.17.3.2), encoded by cluster_1078. Added from OtherAsp via addRxnsAndMets()
- H2O + hypoxanthine + oxygen <-> hydrogen peroxide + xanthine in the cytoplasm. Hypoxanthine:oxygen oxidoreductase (EC 1.17.3.2), encoded by cluster_1078. Added from OtherAsp via addRxnsAndMets()
- H2O + guanosine 3'-diphosphate 5'-triphosphate <-> phosphate + guanosine 3',5'-bis(diphosphate) in the cytoplasm. guanosine 3'-diphosphate 5'-triphosphate 5'-phosphohydrolase (EC 3.6.1.11, 3.6.1.40), encoded by cluster_10035. Added from OtherAsp via addRxnsAndMets()
- adenine + H2O + NAD(+) -> H(+) (energy metabolism) + NADH + 8-Hydroxyadenine in the cytoplasm. adenine:NAD+ oxidoreductase (EC 1.17.1.4), encoded by cluster_1078. Added from OtherAsp via addRxnsAndMets()
- H2O + NAD(+) + 8-Hydroxyadenine -> H(+) (energy metabolism) + NADH + 2,8-Dihydroxyadenine in the cytoplasm. 8-hydroxyadenine:NAD+ oxidoreductase (EC 1.17.1.4), encoded by cluster_1078. Added from OtherAsp via addRxnsAndMets()
- H2O + oxygen + 8-Hydroxyadenine -> hydrogen peroxide + 2,8-Dihydroxyadenine in the cytoplasm. 8-hydroxyadenine:oxygen oxidoreductase (EC 1.17.3.2), encoded by cluster_1078. Added from OtherAsp via addRxnsAndMets()
- adenine + H2O + oxygen -> hydrogen peroxide + 8-Hydroxyadenine in the cytoplasm. adenine:oxygen oxidoreductase (EC 1.17.3.2), encoded by cluster_1078. Added from OtherAsp via addRxnsAndMets()

Subsystem: Purine metabolism